One subsystem of EMBL GEMs Salimicrobium flavidum DSM 23127, a genome-scale metabolic model of Salimicrobium flavidum DSM 23127: 3 reactions and 1 gene.
The model file names no subsystems; reactions are grouped by the subsystem or pathway that their identifiers have in BiGG, VMH, KEGG or MetaCyc, so a group may be only a fragment of its pathway.

reaction | equation | compartment | EC | gene rule | PMID
4 carboxy 2 hydroxymuconate 6 semialdehyde dehydrogenase | H2O + NAD+ + 2-Hydroxy-5-carboxymethylmuconate-Semialdehyde => 2 H+ + NADH + 5-Carboxymethyl-2-hydroxymuconate | cytosol | 1.2.1.60 | - | -
5 carboxymethyl 2 hydroxymuconate delta isomerase | 5-Carboxymethyl-2-hydroxymuconate => 5-Carboxy-2-oxohept-3-enedioate | cytosol | 5.3.3.10 | - | -
2-hydroxyhepta-2,4-diene-1,7-dioate isomerase | 2-Hydroxyhepta-2-4-dienedioate <=> 2-Oxohept-3-ene-1,7-dioate | cytosol | - | WP_076560706.1 | -

Subsystem: Tyrosine metabolism